# Vesicle trafficking > multi-pathway trafficking regulation > target membrane fusion > SNARE membrane fusion complexes > Qb-type SNARE components > NPSN-group component

Organism: Zea mays
Source: MapMan bin assignment (MapMan store resource 537)

Genes assigned to this bin (8):
LOC100193631, LOC100273395, LOC100285150, LOC103647882, Zm00001d005031, Zm00001d020848, Zm00001d030296, Zm00001d035886

Identifier: 22.5.3.1.2.4
Parent bin: Vesicle trafficking > multi-pathway trafficking regulation > target membrane fusion > SNARE membrane fusion complexes > Qb-type SNARE components
